# Glycerophospholipid metabolism - Kazachstania africana
KEGG pathway kaf00564
Organism: Kazachstania africana (Eukaryotes > Fungi > Ascomycetes > Saccharomycetes)
Genes are placed on KEGG's reference pathway by orthology. The organism may not use every step.
Class: Metabolism > Lipid metabolism

Phosphatidylcholine (PC) biosynthesis, choline => PC (module M00090, complete in this genome)
1. Choline => Choline phosphate. ATP + Choline <=> ADP + Choline phosphate (R01021, EC 2.7.1.32). Catalysed by choline kinase: KAFR0B05750 (KAFR_0B05750), KAFR0H02220 (KAFR_0H02220).
2. Choline phosphate => CDP-choline. CTP + Choline phosphate <=> Diphosphate + CDP-choline (R01890, EC 2.7.7.15). Catalysed by choline-phosphate cytidylyltransferase: KAFR0E01940 (KAFR_0E01940).
3. CDP-choline => Phosphatidylcholine. CDP-choline + 1,2-Diacyl-sn-glycerol <=> CMP + Phosphatidylcholine (R01321, EC 2.7.8.2). Catalysed by diacylglycerol cholinephosphotransferase: KAFR0J02190 (KAFR_0J02190).

Phosphatidylcholine (PC) biosynthesis, PE => PC (module M00091, complete in this genome)
1. Phosphatidylethanolamine => Phosphatidyl-N-methylethanolamine. S-Adenosyl-L-methionine + Phosphatidylethanolamine <=> S-Adenosyl-L-homocysteine + Phosphatidyl-N-methylethanolamine (R02056, EC 2.1.1.17). Catalysed by phosphatidylethanolamine/phosphatidyl-N-methylethanolamine N-methyltransferase: KAFR0K02560 (KAFR_0K02560); phosphatidylethanolamine N-methyltransferase: KAFR0I01250 (KAFR_0I01250).
2. Phosphatidyl-N-methylethanolamine => Phosphatidyl-N-dimethylethanolamine. S-Adenosyl-L-methionine + Phosphatidyl-N-methylethanolamine <=> S-Adenosyl-L-homocysteine + Phosphatidyl-N-dimethylethanolamine (R03424, EC 2.1.1.71). Catalysed by phosphatidylethanolamine/phosphatidyl-N-methylethanolamine N-methyltransferase: KAFR0K02560.
3. Phosphatidyl-N-dimethylethanolamine => Phosphatidylcholine. S-Adenosyl-L-methionine + Phosphatidyl-N-dimethylethanolamine <=> S-Adenosyl-L-homocysteine + Phosphatidylcholine (R01320, EC 2.1.1.71). Catalysed by phosphatidylethanolamine/phosphatidyl-N-methylethanolamine N-methyltransferase: KAFR0K02560.

Phosphatidylethanolamine (PE) biosynthesis, PA => PS => PE (module M00093, complete in this genome)
1. Phosphatidate => CDP-diacylglycerol. CTP + Phosphatidate <=> Diphosphate + CDP-diacylglycerol (R01799, EC 2.7.7.41). Catalysed by phosphatidate cytidylyltransferase: KAFR0E01050 (KAFR_0E01050).
2. CDP-diacylglycerol => Phosphatidylserine. CDP-diacylglycerol + L-Serine <=> CMP + Phosphatidylserine (R01800, EC 2.7.8.8). Catalysed by CDP-diacylglycerol---serine O-phosphatidyltransferase: KAFR0F04100 (KAFR_0F04100).
3. Phosphatidylserine => Phosphatidylethanolamine. Phosphatidylserine <=> Phosphatidylethanolamine + CO2 (R02055, EC 4.1.1.65). Catalysed by phosphatidylserine decarboxylase: KAFR0A07460 (KAFR_0A07460), KAFR0K00950 (KAFR_0K00950).

Phosphatidylethanolamine (PE) biosynthesis, ethanolamine => PE (module M00092, partly present)
1. Ethanolamine => Ethanolamine phosphate. Reaction R01468. No gene is listed for this step.
2. Ethanolamine phosphate => CDP-ethanolamine. CTP + Ethanolamine phosphate <=> Diphosphate + CDP-ethanolamine (R02038, EC 2.7.7.14). Catalysed by ethanolamine-phosphate cytidylyltransferase: KAFR0F03240 (KAFR_0F03240).
3. CDP-ethanolamine => Phosphatidylethanolamine. CDP-ethanolamine + 1,2-Diacyl-sn-glycerol <=> CMP + Phosphatidylethanolamine (R02057, EC 2.7.8.1). Catalysed by ethanolaminephosphotransferase: KAFR0F00670 (KAFR_0F00670).

Further reactions
Phosphatidylcholine => Phosphatidate. Phosphatidylcholine + H2O <=> Phosphatidate + Choline (R01310, EC 3.1.4.4). Catalysed by phospholipase D1/2: KAFR0A03420 (KAFR_0A03420).
Phosphatidate => 1,2-Diacyl-sn-glycerol. Phosphatidate + H2O <=> 1,2-Diacyl-sn-glycerol + Orthophosphate (R02239, EC 3.1.3.4). Catalysed by phosphatidate phosphatase LPIN: KAFR0B04860 (KAFR_0B04860); diacylglycerol diphosphate phosphatase / phosphatidate phosphatase: KAFR0D04060 (KAFR_0D04060), KAFR0E01480 (KAFR_0E01480).
1,2-Diacyl-sn-glycerol => Phosphatidate. CTP + 1,2-Diacyl-sn-glycerol <=> CDP + Phosphatidate (R09944, EC 2.7.1.174). Catalysed by diacylglycerol kinase (CTP): KAFR0D01590 (KAFR_0D01590).
Phosphatidylcholine => 1-Acyl-sn-glycero-3-phosphocholine. Phosphatidylcholine + H2O <=> 1-Acyl-sn-glycero-3-phosphocholine + Fatty acid (R01315, EC 3.1.1.4). Catalysed by TAG lipase / steryl ester hydrolase / phospholipase A2 / LPA acyltransferase: KAFR0D02330 (KAFR_0D02330), KAFR0H00280 (KAFR_0H00280).
1-Acyl-sn-glycero-3-phosphocholine => Phosphatidylcholine. Acyl-CoA + 1-Acyl-sn-glycero-3-phosphocholine <=> CoA + Phosphatidylcholine (R01318, EC 2.3.1.23). Catalysed by lysophospholipid acyltransferase: KAFR0G02490 (KAFR_0G02490).
1-Acyl-sn-glycero-3-phosphocholine => sn-Glycero-3-phosphocholine. 1-Acyl-sn-glycero-3-phosphocholine + H2O <=> sn-Glycero-3-phosphocholine + Fatty acid (R02746, EC 3.1.1.5). Catalysed by lysophospholipid hydrolase: KAFR0I00440 (KAFR_0I00440).
sn-Glycerol 3-phosphate <=> Glycerone phosphate. sn-Glycerol 3-phosphate + NAD+ <=> Glycerone phosphate + NADH + H+ (R00842, EC 1.1.1.8). Catalysed by glycerol-3-phosphate dehydrogenase (NAD+): KAFR0C01000 (KAFR_0C01000), KAFR0F02240 (KAFR_0F02240).
Acylglycerone phosphate => 1-Acyl-sn-glycerol 3-phosphate. 1-Acyl-sn-glycerol 3-phosphate + NADP+ <=> Acylglycerone phosphate + NADPH + H+ (R02756, EC 1.1.1.101). Catalysed by 1-acylglycerone phosphate reductase: KAFR0E04400 (KAFR_0E04400), KAFR0J01650 (KAFR_0J01650).
1-Acyl-sn-glycerol 3-phosphate => Phosphatidate. Phosphatidate + CoA <=> 1-Acyl-sn-glycerol 3-phosphate + Acyl-CoA (R02241, EC 2.3.1.51). Catalysed by lysophosphatidate acyltransferase: KAFR0G03120 (KAFR_0G03120); lysophospholipid acyltransferase: KAFR0G02490; TAG lipase / steryl ester hydrolase / phospholipase A2 / LPA acyltransferase: KAFR0D02330, KAFR0H00280; 1-acylglycerol-3-phosphate O-acyltransferase: KAFR0B06570 (KAFR_0B06570).
sn-Glycerol 3-phosphate <=> Glycerone phosphate. sn-Glycerol 3-phosphate + FAD <=> Glycerone phosphate + FADH2 (R00848, EC 1.1.5.3). Catalysed by glycerol-3-phosphate dehydrogenase: KAFR0D02170 (KAFR_0D02170).
sn-Glycerol 3-phosphate => 1-Acyl-sn-glycerol 3-phosphate. sn-Glycerol 3-phosphate + Acyl-CoA <=> 1-Acyl-sn-glycerol 3-phosphate + CoA (R00851, EC 2.3.1.15). Catalysed by glycerol-3-phosphate O-acyltransferase / dihydroxyacetone phosphate acyltransferase: KAFR0H00490 (KAFR_0H00490), KAFR0I01020 (KAFR_0I01020).
2-Acyl-sn-glycero-3-phosphocholine => sn-Glycero-3-phosphocholine. 2-Acyl-sn-glycero-3-phosphocholine + H2O <=> sn-Glycero-3-phosphocholine + Fatty acid (R02747, EC 3.1.1.5). Catalysed by lysophospholipid hydrolase: KAFR0I00440.
Phosphatidylethanolamine => Phosphatidate. Phosphatidylethanolamine + H2O <=> Ethanolamine + Phosphatidate (R02051, EC 3.1.4.4). Catalysed by phospholipase D1/2: KAFR0A03420.
Phosphatidylethanolamine => 1-Acyl-sn-glycero-3-phosphoethanolamine. Phosphatidylethanolamine + H2O <=> 1-Acyl-sn-glycero-3-phosphoethanolamine + Fatty acid (R02053, EC 3.1.1.4). Catalysed by TAG lipase / steryl ester hydrolase / phospholipase A2 / LPA acyltransferase: KAFR0D02330, KAFR0H00280.
1-Acyl-sn-glycero-3-phosphoethanolamine => sn-Glycero-3-phosphoethanolamine. 1-Acyl-sn-glycero-3-phosphoethanolamine + H2O <=> Fatty acid + sn-Glycero-3-phosphoethanolamine (R03416, EC 3.1.1.5). Catalysed by lysophospholipid hydrolase: KAFR0I00440.
1-Acyl-sn-glycero-3-phosphoethanolamine => Phosphatidylethanolamine. Phosphatidylethanolamine + CoA <=> 1-Acyl-sn-glycero-3-phosphoethanolamine + Acyl-CoA (R04480, EC 2.3.1.23). Catalysed by lysophospholipid acyltransferase: KAFR0G02490.
2-Acyl-sn-glycero-3-phosphoethanolamine => sn-Glycero-3-phosphoethanolamine. 2-Acyl-sn-glycero-3-phosphoethanolamine + H2O <=> Fatty acid + sn-Glycero-3-phosphoethanolamine (R03417, EC 3.1.1.5). Catalysed by lysophospholipid hydrolase: KAFR0I00440.
CDP-diacylglycerol => Phosphatidylglycerophosphate. CDP-diacylglycerol + sn-Glycerol 3-phosphate <=> CMP + Phosphatidylglycerophosphate (R01801, EC 2.7.8.5). Catalysed by CDP-diacylglycerol---glycerol-3-phosphate 3-phosphatidyltransferase: KAFR0I02300 (KAFR_0I02300).
Phosphatidylglycerophosphate => Phosphatidylglycerol. Phosphatidylglycerophosphate + H2O <=> Phosphatidylglycerol + Orthophosphate (R02029, EC 3.1.3.27). Catalysed by phosphatidylglycerophosphatase: KAFR0D04930 (KAFR_0D04930).
Phosphatidylglycerol => 1,2-Diacyl-sn-glycerol + 1,2-Diacyl-sn-glycerol. Phosphatidylglycerol + H2O <=> 1,2-Diacyl-sn-glycerol + sn-Glycerol 3-phosphate (R02027, EC 3.1.4.-). Catalysed by phosphatidylglycerol phospholipase C: KAFR0K00310 (KAFR_0K00310).
CDP-diacylglycerol + Phosphatidylglycerol => Cardiolipin. Phosphatidylglycerol + CDP-diacylglycerol <=> Cardiolipin + CMP (R02030, EC 2.7.8.41). Catalysed by cardiolipin synthase (CMP-forming): KAFR0L01350 (KAFR_0L01350).
Cardiolipin => Monolysocardiolipin. Cardiolipin + H2O <=> Monolysocardiolipin + Fatty acid (R09038, EC 3.1.1.-). Catalysed by cardiolipin-specific phospholipase: KAFR0I01970 (KAFR_0I01970).
Monolysocardiolipin => Cardiolipin. Acyl-CoA + Monolysocardiolipin <=> CoA + Cardiolipin (R09037, EC 2.3.1.-). Catalysed by monolysocardiolipin acyltransferase: KAFR0B06580 (KAFR_0B06580).
CDP-diacylglycerol => 1-Phosphatidyl-D-myo-inositol. CDP-diacylglycerol + myo-Inositol <=> CMP + 1-Phosphatidyl-D-myo-inositol (R01802, EC 2.7.8.11). Catalysed by CDP-diacylglycerol--inositol 3-phosphatidyltransferase: KAFR0A05490 (KAFR_0A05490).
1-Acylglycerophosphoinositol => 1-Phosphatidyl-D-myo-inositol. Acyl-CoA + 1-Acylglycerophosphoinositol <=> CoA + 1-Phosphatidyl-D-myo-inositol (R09034, EC 2.3.1.-). Catalysed by lysophospholipid acyltransferase: KAFR0G02490.
1-Acyl-sn-glycero-3-phosphoserine => Phosphatidylserine. Acyl-CoA + 1-Acyl-sn-glycero-3-phosphoserine <=> CoA + Phosphatidylserine (R09035, EC 2.3.1.-). Catalysed by lysophospholipid acyltransferase: KAFR0G02490.
1-Acyl-sn-glycero-3-phosphoglycerol => Phosphatidylglycerol. Acyl-CoA + 1-Acyl-sn-glycero-3-phosphoglycerol <=> CoA + Phosphatidylglycerol (R09036, EC 2.3.1.-). Catalysed by lysophospholipid acyltransferase: KAFR0G02490.

Other genes on the map
KAFR0A05220 (KAFR_0A05220): hypothetical protein [K13333; EC 3.1.1.5]
KAFR0C01510 (KAFR_0C01510): hypothetical protein [K13333; EC 3.1.1.5]
KAFR0C01520 (KAFR_0C01520): hypothetical protein [K13333; EC 3.1.1.5]
KAFR0C01630 (KAFR_0C01630): hypothetical protein [K13333; EC 3.1.1.5]
KAFR0L00430 (KAFR_0L00430): hypothetical protein [K13333; EC 3.1.1.5]

Modules complete in this genome
Phosphatidylcholine (PC) biosynthesis, choline => PC (M00090)
Phosphatidylcholine (PC) biosynthesis, PE => PC (M00091)
Phosphatidylethanolamine (PE) biosynthesis, PA => PS => PE (M00093)
